A KEGG organism pathway
Organism: Shewanella glacialimarina (Prokaryotes > Bacteria > other Gammaproteobacteria > Shewanella)
Projected from a reference pathway through KEGG orthologs, so not all of it need apply to this organism.
Only part of this genome's gene assignments is listed here.

## Interactions and regulation (reference wiring, genes placed by orthology)
  FJ709_02365 [iscS]/FJ709_07495 [iscS] activates FJ709_14715 [TST].
  moaD binds moeB.
  moaD activates moaE.
  FJ709_02365 [iscS]/FJ709_07495 [iscS] activates moeB.
  dsrH activates tusC.
  tusD activates tusC and tusE.
  tusE activates mnmA by binding.
  FJ709_02365 [iscS]/FJ709_07495 [iscS] activates thiI.
  thiI binds FJ709_08365 [thiF].
  thiS activates FJ709_08365 [thiF].

## Genes
  mnmA (FJ709_08220): tRNA 2-thiouridine(34) synthase MnmA [K00566; EC 2.8.1.13]
  FJ709_14715: sulfurtransferase [K01011; EC 2.8.1.1, 2.8.1.2]
  FJ709_08365: HesA/MoeB/ThiF family protein [K03148; EC 2.7.7.73]
  thiI (FJ709_12760): tRNA 4-thiouridine(8) synthase ThiI [K03151; EC 2.8.1.4]
  thiS (FJ709_08370): sulfur carrier protein [K03154]
  moaE (FJ709_00415): molybdopterin synthase catalytic subunit MoaE [K03635; EC 2.8.1.12]
  moaD (FJ709_00410): sulfur-carrier protein [K03636]
  moaC (FJ709_00405): cyclic pyranopterin monophosphate synthase MoaC [K03637; EC 4.6.1.17]
  moaA (FJ709_00400): GTP 3',8-cyclase MoaA [K03639; EC 4.1.99.22]
  FJ709_19140: molybdopterin adenylyltransferase [K03831; EC 2.7.7.75]
  FJ709_02365: aminotransferase class V-fold PLP-dependent enzyme [K04487; EC 2.8.1.7]
  FJ709_07495: IscS subfamily cysteine desulfurase [K04487; EC 2.8.1.7]
  tusD (FJ709_08560): tRNA 2-thiouridine synthesizing protein D [K07235; EC 2.8.1.-]
  tusC (FJ709_08555): tRNA 2-thiouridine synthesizing protein C [K07236]
  dsrH (FJ709_08550): tRNA 2-thiouridine synthesizing protein B [K07237]
  tusE (FJ709_08545): tRNA 2-thiouridine synthesizing protein E [K11179; EC 2.8.1.-]
  moeB (FJ709_00465): molybdopterin-synthase adenylyltransferase MoeB [K21029; EC 2.7.7.80]

Name of this pathway: Sulfur relay system - Shewanella glacialimarina
KEGG pathway sgla04122
Class: Genetic Information Processing > Folding, sorting and degradation
